Nitrogen metabolism in Streptomyces somaliensis
Subsystem of 78355.7 (emmamglass/ProbioticsAndWomensHealth), a genome-scale metabolic model of Streptomyces somaliensis. It holds 4 reactions and 8 genes.
The model file names no subsystems; reactions are grouped by the subsystem or pathway that their identifiers have in BiGG, VMH, KEGG or MetaCyc, so a group may be only a fragment of its pathway.
The model names genes by KEGG entries, such as srn:A4G23_00727. These are probably homologs, not this organism's own genes.

reaction | equation | compartment | EC | gene rule | PMID
ATP:carbamate phosphotransferase | Carbamate + ATP ⇌ ADP + Carbamoylphosphate | cytosol | 2.7.2.2 | srn:A4G23_00727 or srn:A4G23_00728 or fsy:FsymDg_3316 or haxi:HAALTHF_04080n or dez:DKM44_05510 | -
ethylnitronate:oxygen 2-oxidoreductase (nitrite-forming) | Ethylnitronate + O2 + H+ + FMNH2 ⇌ H2O + FMN + Acetaldehyde + Nitrite | cytosol | 1.13.12.16 | srn:A4G23_01617 | -
ammonium-hydroxide:NADP+ oxidoreductase | Nitrite + 3 NADH + 4 H+ → NH4OH + H2O + 3 NAD | cytosol | 1.7.1.4 | daf:Desaf_3076 | -
reduced ferredoxin:dinitrogen oxidoreductase (ATP-hydrolysing) | N2 + 16 H2O + 16 ATP + 8 Reducedferredoxin ⇌ 16 ADP + 16 Phosphate + 2 NH3 + 6 H+ + 8 Oxidizedferredoxin + H2 | cytosol | 1.18.6.1 | pste:PSTEL_06670 | -

Genes: daf:Desaf_3076, srn:A4G23_00727, srn:A4G23_00728, fsy:FsymDg_3316, haxi:HAALTHF_04080n, dez:DKM44_05510, srn:A4G23_01617, pste:PSTEL_06670